L-threonine degradation via oxydo-reductase pathway in Flavisolibacter ginsengisoli DSM 18119

Class: Amino-acid degradation. Proteins placed by automatic annotation (unreviewed entries).

Sub-pathway: glycine from L-threonine
Step 2 of 2: glycine C-acetyltransferase (EC 2.3.1.29). Genes: kbl (SAMN02745131_04028, A0A1M5G2Q5)
  glycine + acetyl-CoA = (2S)-2-amino-3-oxobutanoate + CoA [RHEA:20736]
